Organism: Capsella rubella. PlantSEED functional roles with their genes and reactions; genes were assigned by protein similarity to curated Arabidopsis enzymes.

NAD-dependent malic enzyme (EC 1.1.1.38)
  genes: Carubv10013314m, Carubv10000506m
  NAD + L-Malate <=> NADH + CO2 + Pyruvate
Dihydrolipoamide acetyltransferase component of pyruvate dehydrogenase complex (EC 2.3.1.12)
  genes: Carubv10016833m, Carubv10012071m, Carubv10016198m, Carubv10017115m, Carubv10008900m
  NAD + CoA + Pyruvate <=> NADH + CO2 + Acetyl-CoA
Dihydrolipoamide dehydrogenase of pyruvate dehydrogenase complex (EC 1.8.1.4)
  genes: Carubv10016414m, Carubv10004481m
  NAD + CoA + Pyruvate <=> NADH + CO2 + Acetyl-CoA
Pyruvate dehydrogenase E1 component alpha subunit (EC 1.2.4.1)
  genes: Carubv10009149m, Carubv10020439m, Carubv10009201m
  NAD + CoA + Pyruvate <=> NADH + CO2 + Acetyl-CoA
Pyruvate dehydrogenase E1 component beta subunit (EC 1.2.4.1)
  genes: Carubv10026633m, Carubv10023696m, Carubv10009315m
  NAD + CoA + Pyruvate <=> NADH + CO2 + Acetyl-CoA
Citrate synthase (si) (EC 2.3.3.1)
  genes: Carubv10019607m, Carubv10024817m, Carubv10019340m, Carubv10022842m, Carubv10019363m
  CoA + H+ + Citrate <=> H2O + Acetyl-CoA + Oxaloacetate
Malate dehydrogenase (EC 1.1.1.37)
  genes: Carubv10009646m, Carubv10014049m, Carubv10023648m, Carubv10017362m, Carubv10028085m, Carubv10026756m
  NAD + L-Malate <=> NADH + Oxaloacetate + H+
Succinyl-CoA ligase [ADP-forming] alpha chain (EC 6.2.1.5)
  genes: Carubv10001317m, Carubv10001256m
  ATP + CoA + Succinate <=> ADP + Phosphate + Succinyl-CoA
Succinyl-CoA ligase [ADP-forming] beta chain (EC 6.2.1.5)
  genes: Carubv10013793m
  ATP + CoA + Succinate <=> ADP + Phosphate + Succinyl-CoA
2-oxoglutarate dehydrogenase E1 component (EC 1.2.4.2)
  genes: Carubv10016624m, Carubv10025801m
  NAD + CoA + 2-Oxoglutarate <=> NADH + CO2 + Succinyl-CoA
Dihydrolipoamide dehydrogenase of 2-oxoglutarate dehydrogenase (EC 1.8.1.4)
  genes: Carubv10008899m, Carubv10013431m
  NAD + CoA + 2-Oxoglutarate <=> NADH + CO2 + Succinyl-CoA
Dihydrolipoamide succinyltransferase component (E2) of 2-oxoglutarate dehydrogenase complex (EC 2.3.1.61)
  genes: Carubv10006605m, Carubv10026364m
  NAD + CoA + 2-Oxoglutarate <=> NADH + CO2 + Succinyl-CoA
Malate synthase (EC 2.3.3.9)
  genes: Carubv10002436m
  CoA + H+ + L-Malate <=> H2O + Acetyl-CoA + Glyoxalate
Isocitrate lyase (EC 4.1.3.1), group II (plants and fungi)
  genes: Carubv10015079m
  D-threo-Isocitric acid <=> Succinate + Glyoxalate
Fumarate hydratase class II (EC 4.2.1.2)
  genes: Carubv10026277m, Carubv10025236m, Carubv10027566m
  L-Malate <=> H2O + Fumarate
Aconitate hydratase (EC 4.2.1.3)
  genes: Carubv10007484m, Carubv10004061m, Carubv10012896m
  D-threo-Isocitric acid <=> H2O + cis-Aconitate
  Citrate <=> H2O + cis-Aconitate
Succinate dehydrogenase (ubiquinone) cytochrome b560 subunit SDH3/SDHC
  genes: Carubv10001939m, Carubv10014604m
  Succinate + Ubiquinone-8 => Fumarate + Ubiquinol-8
Succinate dehydrogenase (ubiquinone) flavoprotein subunit SDH1/SDHA (EC 1.3.5.1)
  genes: Carubv10016059m, Carubv10026004m
  Succinate + Ubiquinone-8 => Fumarate + Ubiquinol-8
Succinate dehydrogenase (ubiquinone) iron-sulfur subunit SDH2/SDHB (EC 1.3.5.1)
  genes: Carubv10005447m, Carubv10017784m, Carubv10027704m
  Succinate + Ubiquinone-8 => Fumarate + Ubiquinol-8
Succinate dehydrogenase (ubiquinone) membrane anchor subunit SDH4/SDHD
  genes: Carubv10024249m
  Succinate + Ubiquinone-8 => Fumarate + Ubiquinol-8
Succinate dehydrogenase (ubiquinone) plant-specific subunit SDH5
  genes: Carubv10010154m
  Succinate + Ubiquinone-8 => Fumarate + Ubiquinol-8
Succinate dehydrogenase (ubiquinone) plant-specific subunit SDH6
  genes: Carubv10010583m
  Succinate + Ubiquinone-8 => Fumarate + Ubiquinol-8
Succinate dehydrogenase (ubiquinone) plant-specific subunit SDH7
  genes: Carubv10027971m, Carubv10018302m
  Succinate + Ubiquinone-8 => Fumarate + Ubiquinol-8
Pyruvate decarboxylase (EC 4.1.1.1)
  genes: Carubv10004406m, Carubv10027657m, Carubv10003893m
  Pyruvate + H+ => CO2 + Acetaldehyde
Acetolactate synthase large subunit (EC 2.2.1.6)
  genes: Carubv10019401m
  2 Pyruvate + H+ => CO2 + (S)-2-Acetolactate
  Pyruvate + H+ + 2-Oxobutyrate => CO2 + 2-Aceto-2-hydroxybutanoate
Acetolactate synthase small subunit (EC 2.2.1.6)
  genes: Carubv10023086m, Carubv10003921m
  2 Pyruvate + H+ => CO2 + (S)-2-Acetolactate
  Pyruvate + H+ + 2-Oxobutyrate => CO2 + 2-Aceto-2-hydroxybutanoate

PlantSEED subsystem: TCA cycle.
Class: Central Carbon
MetaCyc pathways covered: glyoxylate cycle; TCA cycle II (plants and fungi)